Organism: Magnolia biondii
Source: MapMan bin assignment (PLAZA 5.0)

Genes assigned to this bin (8):
MBI04_g22957_MAGBIO, MBI07_g31505_MAGBIO, MBI14_g20111_MAGBIO, MBI18_g03860_MAGBIO, MBI18_g28918_MAGBIO, MBI18_g28919_MAGBIO, MBI18_g44303_MAGBIO, MBI19_g29232_MAGBIO

MapMan bin: Protein modification > phosphorylation > protein serine/threonine phosphatase superfamily > PPM/PP2C Mn/Mg-dependent phosphatase families > clade C phosphatase
Identifier: 18.4.25.2.3
Parent bin: Protein modification > phosphorylation > protein serine/threonine phosphatase superfamily > PPM/PP2C Mn/Mg-dependent phosphatase families
